# si:ch211-132p1.2
Organism: Danio rerio

Ligands in cell-cell communication lists:
1. c4b: listed by ConnectomeDB2025; inferred from the human pair; PMID 28973891
2. f2: listed by ConnectomeDB2025; inferred from the human pair; PMID 12732212
3. plg: listed by CellChatDB; PARs signalling; secreted signaling; KEGG: mmu04080